C5-Branched dibasic acid metabolism - Methylophaga thalassica
KEGG pathway mtha00660
Organism: Methylophaga thalassica (Prokaryotes > Bacteria > other Gammaproteobacteria > Methylophaga)
Derived from the reference map by orthology, which does not show that the pathway is active here.
Class: Metabolism > Carbohydrate metabolism

Isoleucine biosynthesis, pyruvate => 2-oxobutanoate (module M00535, partly present):
1. Pyruvate => (R)-2-Methylmalate. Reaction R07399. No gene is listed for this step.
2. (R)-2-Methylmalate <=> 2-Methylmaleate. (R)-2-Methylmalate <=> 2-Methylmaleate + H2O (R03896, EC 4.2.1.35). Catalysed by 3-isopropylmalate/(R)-2-methylmalate dehydratase large subunit: leuC (VSX76_15500); 3-isopropylmalate/(R)-2-methylmalate dehydratase small subunit: leuD (VSX76_08005).
3. 2-Methylmaleate <=> D-erythro-3-Methylmalate. 2-Methylmaleate + H2O <=> D-erythro-3-Methylmalate (R03898, EC 4.2.1.35). Catalysed by 3-isopropylmalate/(R)-2-methylmalate dehydratase large subunit: leuC; 3-isopropylmalate/(R)-2-methylmalate dehydratase small subunit: leuD.
4. D-erythro-3-Methylmalate <=> 2-Oxobutanoate. 2-Oxobutanoate + CO2 + NADH + H+ <=> D-erythro-3-Methylmalate + NAD+ (R00994, EC 1.1.1.85). Catalysed by 3-isopropylmalate dehydrogenase: leuB (VSX76_08010).

Further reactions:
Pyruvate => (S)-2-Acetolactate. (S)-2-Acetolactate + CO2 <=> 2 Pyruvate (R00226, EC 2.2.1.6). Catalysed by acetolactate synthase I/II/III large subunit: VSX76_03160, VSX76_04495, VSX76_09640, VSX76_13020; acetolactate synthase I/III small subunit: ilvN (VSX76_09645).
Itaconate <=> Itaconyl-CoA. ATP + Itaconate + CoA <=> ADP + Orthophosphate + Itaconyl-CoA (R02404, EC 6.2.1.5). Catalysed by succinyl-CoA synthetase alpha subunit: sucD (VSX76_06795); succinyl-CoA synthetase beta subunit: sucC (VSX76_06790).
